Tyrosine, Tryptophan, and Phenylalanine Metabolism in Monashia flava MUSC 78
Subsystem of EMBL GEMs Monashia flava MUSC 78, a genome-scale metabolic model of Monashia flava MUSC 78. It holds 10 reactions and 7 genes.
The model file names no subsystems; reactions are grouped by the subsystem or pathway that their identifiers have in BiGG, VMH, KEGG or MetaCyc, so a group may be only a fragment of its pathway.

1. Anthranilate synthase, EC 4.1.3.27
   Chorismate + L-Glutamine → Anthranilate + L-Glutamate + H+ + Pyruvate  (cytosol)
   Genes: WP_076259886.1

2. Anthranilate phosphoribosyltransferase, EC 2.4.2.18
   Anthranilate + 5-Phospho-alpha-D-ribose 1-diphosphate → Diphosphate + N-(5-Phospho-D-ribosyl)anthranilate  (cytosol)

3. Phosphoribosylanthranilate isomerase (irreversible), EC 5.3.1.24
   N-(5-Phospho-D-ribosyl)anthranilate → 1-(2-Carboxyphenylamino)-1-deoxy-D-ribulose 5-phosphate  (cytosol)
   Genes: WP_076258807.1 or WP_076261738.1

4. Indole-3-glycerol-phosphate synthase, EC 4.1.1.48
   1-(2-Carboxyphenylamino)-1-deoxy-D-ribulose 5-phosphate + H+ → C'-(3-Indolyl)-glycerol 3-phosphate + CO2 + H2O  (cytosol)

5. Tryptophan synthase (indoleglycerol phosphate), EC 4.2.1.20
   C'-(3-Indolyl)-glycerol 3-phosphate + L-Serine → Glyceraldehyde 3-phosphate + H2O + L-Tryptophan  (cytosol)

6. Phenylalanine transaminase, EC 2.6.1.9
   2-Oxoglutarate + L-Phenylalanine ⇌ L-Glutamate + Phenylpyruvate  (cytosol)
   Genes: WP_076258710.1 or WP_076262400.1

7. Tyrosine transaminase, EC 2.6.1.1, 2.6.1.5, 2.6.1.57
   2-Oxoglutarate + L-Tyrosine ⇌ 3-(4-Hydroxyphenyl)pyruvate + L-Glutamate  (cytosol)
   Genes: WP_076258710.1 or WP_076262400.1

8. Chorismate mutase, EC 5.4.99.5
   Chorismate → Prephenate  (cytosol)
   Genes: WP_076259828.1

9. Prephenate dehydrogenase, EC 1.3.1.12
   NAD+ + Prephenate → 3-(4-Hydroxyphenyl)pyruvate + CO2 + NADH  (cytosol)
   Genes: WP_076259828.1

10. Prephenate dehydratase, EC 4.2.1.91
   H+ + Prephenate → CO2 + H2O + Phenylpyruvate  (cytosol)
   Genes: WP_076261410.1